choline-O-sulfate degradation

Organism: Pseudomonas fluorescens SBW25
Source: PFLU216595Cyc 22.5 (computationally predicted pathway/genome database)

Reaction steps:
1. H2O + choline sulfate => H+ + sulfate + choline (EC 3.1.6.6; CHOLINE-SULFATASE-RXN)
   enzyme: choline-sulfatase, encoded by betC (PFLU_RS00135)
[choline degradation I]
2. choline + an oxidized electron acceptor <=> betaine aldehyde + a reduced electron acceptor (EC 1.1.99.1; CHD-RXN)
   enzyme: oxygen-dependent choline dehydrogenase, encoded by betA (PFLU_RS27995)
3. betaine aldehyde + NAD+ + H2O => 2 H+ + glycine betaine + NADH (EC 1.2.1.8; BADH-RXN)
   enzyme: betaine-aldehyde dehydrogenase, encoded by PFLU_RS27990

Genes (3): betC, betA, PFLU_RS27990

Identifier: P542-PWY
Synonyms: choline sulfate degradation
Pathway class: Choline Degradation
Sub-pathways: choline degradation I
Evidence: computational
